Carbohydrate-active enzymes of one genome, by CAZy family (locus or protein name [GenBank protein]).
Glycoside Hydrolases (GH) in 31 proteins; GlycosylTransferases (GT) in 48 proteins; Polysaccharide Lyases (PL) in 3 proteins; Carbohydrate Esterases (CE) in 4 proteins; Auxiliary Activitys (AA) in 1 proteins; Carbohydrate-Binding Modules (CBM) in 13 proteins

GH3 (2): N297_3111 [AGY72933.1]; N297_1773 (BglX) [AGY72285.1]
GH13 (3): N297_2221 [AGY72308.1]; N297_2222 (TreS) [AGY73867.1]; N297_2232 (TreY) [AGY73394.1]
GH17+GT2 (1): N297_1201 [AGY71740.1]
GH18+CBM12 (1): N297_2373 (ChiA) [AGY74060.1]
GH19 (1): N297_644 [AGY71424.1]
GH23 (3): N297_3888 [AGY72775.1]; N297_2967 [AGY72466.1]; N297_3126 [AGY72421.1]
GH23+CBM50+CBM50+CBM50 (1): N297_1867 (SafA) [AGY72020.1]
GH37 (1): N297_2488 [AGY68795.1]
GH39 (1): N297_2309 [AGY69805.1]
GH50 (1): N297_1082 [AGY71442.1]
GH73 (1): N297_1122 (FlgJ) [AGY71840.1]
GH77 (1): N297_2233 (MalQ) [AGY69021.1]
GH102 (1): N297_1260 [AGY71865.1]
GH103 (4): N297_4590 (MltB) [AGY73049.1]; N297_4130 (MltB) [AGY73870.1]; N297_4121 [AGY72400.1]; N297_1209 [AGY72452.1]
GH166+CE21 (1): N297_3170 [AGY70030.1]
GH186 (1): N297_5251 [AGY72656.1]
GHnc (4): N297_2894 [AGY70382.1]; N297_2302 [AGY70315.1]; N297_3068 [AGY72843.1]; N297_4129 (RlpA) [AGY72378.1]
GT1 (1): N297_3601 [AGY71067.1]
GT2 (11): N297_5250 [AGY71852.1]; N297_2305 [AGY73009.1]; N297_5173 [AGY69696.1]; N297_1128 [AGY74059.1]; N297_4987 [AGY69146.1]; N297_1048 [AGY70570.1]; N297_1169 [AGY73265.1]; N297_726 [AGY73248.1]; N297_3676 [AGY74025.1]; N297_3664 [AGY71748.1]; N297_1431 (fragment) [AGY70012.1]
GT4 (19): N297_3165 [AGY73068.1]; N297_5643 [AGY73828.1]; N297_2310 [AGY70003.1]; N297_5644 [AGY71881.1]; N297_4452 [AGY70490.1]; N297_3329 [AGY70143.1]; N297_869 [AGY73548.1]; N297_5636 [AGY72106.1]; N297_5177 [AGY69187.1]; N297_3261 [AGY69446.1]; N297_5635 [AGY71848.1]; N297_3259 [AGY70660.1]; N297_5183 [AGY70280.1]; N297_2311 [AGY72212.1]; N297_1430 [AGY73133.1]; N297_2308 [AGY73574.1]; N297_1426 [AGY69318.1]; N297_5637 [AGY71907.1]; N297_1432 (fragment) [AGY70449.1]
GT5 (1): N297_2235 (GlgA) [AGY72827.1]
GT9 (2): N297_5185 (RfaF) [AGY71784.1]; N297_5184 (RfaC) [AGY73547.1]
GT19 (1): N297_3767 (LpxB) [AGY70793.1]
GT28 (1): N297_4557 (MurG) [AGY70278.1]
GT30 (1): N297_5161 [AGY73634.1]
GT35 (1): N297_2212 (GlgP) [AGY72938.1]
GT51 (3): N297_388 (MtgA) [AGY70023.1]; N297_4863 (MrcB) [AGY72671.1]; N297_5218 [AGY71132.1]
GT83 (1): N297_3679 [AGY73245.1]
GT104 (1): N297_2954 [AGY73947.1]
GT119 (2): N297_4558 (FtsW) [AGY73822.1]; N297_4131 (MrdB) [AGY69477.1]
GT121 (1): N297_5172 [AGY73560.1]
GT133 (1): N297_3265 [AGY73889.1]
PL5 (1): N297_3670 (AlgL) [AGY71701.1]
PL7 (2): N297_1832 [AGY71791.1]; N297_1205 [AGY73627.1]
CE4 (1): N297_1559 [AGY72295.1]
CE9 (1): N297_3882 (NagA) [AGY72382.1]
CE11 (1): N297_4551 (LpxC) [AGY72914.1]
AA10+CBM73 (1): N297_879 [AGY70359.1]
CBM48+GH13 (3): N297_2230 (GlgX) [AGY68760.1]; N297_2234 (TreZ) [AGY73531.1]; N297_2223 (GlgB) [AGY69742.1]
CBM50 (5): N297_20 [AGY70020.1]; N297_5094 [AGY70993.1]; N297_3747 [AGY73682.1]; N297_5119 [AGY72134.1]; N297_5355 [AGY73203.1]
CBMnc+CBM22 (1): N297_2882 [AGY71753.1]

This is Pseudomonas aeruginosa PAO1-VE13.